Organism: Lotus japonicus
Source: MapMan bin assignment (MapMan store resource 543)

Aspartate oxidase (1):
lotjagi2g1v0246300

Quinolinate phosphoribosyl transferase (1):
lotjagi2g1v0061600

MapMan bin: Coenzyme metabolism > NAD/NADP biosynthesis > de-novo pathway
Identifier: 7.9.1
Parent bin: Coenzyme metabolism > NAD/NADP biosynthesis
Child terms with annotated genes: Coenzyme metabolism > NAD/NADP biosynthesis > de-novo pathway > aspartate oxidase (1); Coenzyme metabolism > NAD/NADP biosynthesis > de-novo pathway > quinolinate phosphoribosyl transferase (1)
